A KEGG organism pathway
Organism: Lachancea thermotolerans (Eukaryotes > Fungi > Ascomycetes > Saccharomycetes)
Projected from a reference pathway through KEGG orthologs, so not all of it need apply to this organism.

Genes:
  KLTH0E04202g: RNA-DNA hybrid ribonuclease [K03469; EC 3.1.26.4]
  KLTH0E08118g: replication factor A subunit protein RFA1 [K07466]
  KLTH0E14828g: proliferating cell nuclear antigen [K04802]
  KLTH0H00770g: bifunctional ATP-dependent DNA helicase/ssDNA endodeoxyribonuclease DNA2 [K10742; EC 5.6.2.3, 3.1.-.-]
  KLTH0D05126g: multifunctional nuclease RAD27 [K04799; EC 3.1.-.-]
  KLTH0H01408g: DNA ligase (ATP) CDC9 [K10747; EC 6.5.1.1, 6.5.1.6, 6.5.1.7]
  KLTH0D09064g: DNA-directed DNA polymerase alpha catalytic subunit POL1 [K02320; EC 2.7.7.7]
  KLTH0E14608g: DNA-directed DNA polymerase alpha subunit POL12 [K02321]
  KLTH0F13728g: DNA primase subunit PRI1 [K02684; EC 2.7.7.102]
  KLTH0D07920g: DNA primase subunit PRI2 [K02685]
  KLTH0F09966g: DNA-directed DNA polymerase delta POL3 [K02327; EC 2.7.7.7]
  KLTH0B02464g: DNA-directed DNA polymerase delta subunit POL31 [K02328]
  KLTH0H14520g: DNA polymerase delta subunit POL32 [K03504]
  KLTH0F02640g: DNA polymerase epsilon catalytic subunit [K02324; EC 2.7.7.7]
  KLTH0A00924g: DNA polymerase epsilon noncatalytic subunit [K02325; EC 2.7.7.7]
  KLTH0G13398g: DNA polymerase epsilon noncatalytic subunit [K02326; EC 2.7.7.7]
  KLTH0H10890g: DNA polymerase epsilon noncatalytic subunit [K03506; EC 2.7.7.7]
  KLTH0H08118g: MCM DNA helicase complex subunit MCM2 [K02540; EC 5.6.2.3]
  KLTH0C03520g: MCM DNA helicase complex subunit MCM3 [K02541; EC 5.6.2.3]
  KLTH0H08690g: MCM DNA helicase complex subunit MCM4 [K02212; EC 5.6.2.3]
  KLTH0G15268g: MCM DNA helicase complex subunit MCM5 [K02209; EC 5.6.2.3]
  KLTH0G02068g: MCM DNA helicase complex subunit MCM6 [K02542; EC 5.6.2.3]
  KLTH0E12342g: DNA replication licensing factor MCM7 [K02210; EC 5.6.2.3]
  KLTH0F19118g: KLTH0F19118p [K10739]
  KLTH0D10296g: replication factor C subunit 1 [K10754]
  KLTH0C02442g: replication factor C subunit 2 [K10755]
  KLTH0C09900g: replication factor C subunit 4 [K10755]
  KLTH0A01540g: replication factor C subunit 3 [K10756]
  KLTH0E14696g: replication factor C subunit 5 [K10756]
  KLTH0G08976g: ribonuclease H2 catalytic subunit RNH201 [K10743; EC 3.1.26.4]

Name of this pathway: DNA replication - Lachancea thermotolerans
KEGG pathway lth03030
Class: Genetic Information Processing > Replication and repair

A complex network of interacting proteins and enzymes is required for DNA replication. Generally, DNA replication follows a multistep enzymatic pathway. At the DNA replication fork, a DNA helicase (DnaB or MCM complex) precedes the DNA synthetic machinery and unwinds the duplex parental DNA in cooperation with the SSB or RPA. On the leading strand, replication occurs continuously in a 5 to 3 direction, whereas on the lagging strand, DNA replication occurs discontinuously by synthesis and joining of short Okazaki fragments. In prokaryotes, the leading strand replication apparatus consists of a DNA polymerase (pol III core), a sliding clamp (beta), and a clamp loader (gamma delta complex). The DNA primase (DnaG) is needed to form RNA primers. Normally, during replication of the lagging-strand DNA template, an RNA primer is removed either by an RNase H or by the 5 to 3 exonuclease activity of DNA pol I, and the DNA ligase joins the Okazaki fragments. In eukaryotes, three DNA polymerases (alpha, delta, and epsilon) have been identified. DNA primase forms a permanent complex with DNA polymerase alpha. PCNA and RFC function as a clamp and a clamp loader. FEN 1 and RNase H1 remove the RNA from the Okazaki fragments and DNA ligase I joins the DNA.
